MapMan bin: Vesicle trafficking > post-Golgi trafficking > clathrin coated vesicle (CCV) machinery > CCV accessory factor activities
Species: Tarenaya hassleriana
Database: MapMan bin assignment (PLAZA 5.0)
Identifier: 22.3.1.8
Parent bin: Vesicle trafficking > post-Golgi trafficking > clathrin coated vesicle (CCV) machinery
Child terms with annotated genes: Vesicle trafficking > post-Golgi trafficking > clathrin coated vesicle (CCV) machinery > CCV accessory factor activities > clathrin assembly protein (AP180) (2); Vesicle trafficking > post-Golgi trafficking > clathrin coated vesicle (CCV) machinery > CCV accessory factor activities > adaptor protein (ECA1/2) (5); Vesicle trafficking > post-Golgi trafficking > clathrin coated vesicle (CCV) machinery > CCV accessory factor activities > regulatory protein (MTV1) (2); Vesicle trafficking > post-Golgi trafficking > clathrin coated vesicle (CCV) machinery > CCV accessory factor activities > clathrin uncoating protein (AUL) (12); Vesicle trafficking > post-Golgi trafficking > clathrin coated vesicle (CCV) machinery > CCV accessory factor activities > clathrin assembly protein (PICALM9) (3)

Vesicle trafficking > post-Golgi trafficking > clathrin coated vesicle (CCV) machinery > CCV accessory factor activities > clathrin assembly protein (AP180) (2):
- THA.LOC104801006
- THA.LOC104826133

Vesicle trafficking > post-Golgi trafficking > clathrin coated vesicle (CCV) machinery > CCV accessory factor activities > adaptor protein (ECA1/2) (5):
THA.LOC104801252, THA.LOC104805074, THA.LOC104811775, THA.LOC104817777, THA.LOC104823768

Vesicle trafficking > post-Golgi trafficking > clathrin coated vesicle (CCV) machinery > CCV accessory factor activities > regulatory protein (MTV1) (2):
- THA.LOC104810534
- THA.LOC104817968

Vesicle trafficking > post-Golgi trafficking > clathrin coated vesicle (CCV) machinery > CCV accessory factor activities > clathrin uncoating protein (AUL) (12):
- THA.LOC104821890
- THA.LOC104820189
- THA.LOC104808822
- THA.LOC104804238
- THA.LOC104802636
- THA.LOC104815376
- THA.LOC104810253
- THA.LOC104808004
- THA.LOC104820660
- THA.LOC104813676
- THA.LOC104811377
- THA.LOC104824510

Vesicle trafficking > post-Golgi trafficking > clathrin coated vesicle (CCV) machinery > CCV accessory factor activities > clathrin assembly protein (PICALM9) (3):
THA.LOC104805102, THA.LOC104821910, THA.LOC104824093
